Neuroactive ligand-receptor interaction - Pseudonaja textilis (eastern brown snake)
KEGG pathway ptex04080
Organism: Pseudonaja textilis (eastern brown snake) (Eukaryotes > Animals > Reptiles > Squamata)
Projected from a reference pathway through KEGG orthologs, so not all of it need apply to this organism.
Class: Environmental Information Processing > Signaling molecules and interaction

[Interactions and regulation (reference wiring, genes placed by orthology)]
  Acetylcholine activates CHRM2 group (CHRM2, CHRM3, CHRM4, CHRM5).
  L-Adrenaline/L-Noradrenaline activates ADRA1A group (ADRA1A, ADRA1D, ADRA2A, ADRA2B, ADRB1, ADRB2, ADRB3, 113454979 [ADRA2A]).
  Dopamine activates DRD1 group (DRD1, DRD2, DRD4, 113445627 [DRD5], 113445680 [DRD5], 113442771 [DRD5]).
  POMC/113452334 [POMC] activates MC1R group (MC1R, MC2R, MC3R, MC4R, MC5R).
  F2 group (F2, PLG, 113446162 [PRSS1_2_3], 113448234 [PRSS1_2_3], 113437423 [PRSS1_2_3], 113449606 [PRSS1_2_3], 113449607 [PRSS1_2_3], 113449608 [PRSS1_2_3], 113449771 [PRSS1_2_3], 113444898 [GZMA], 113446812 [GZMA]) activates F2RL1 group (F2RL1, F2RL2, F2RL3, 113444968 [F2R], 113447572 [F2R]).
  113451550 [AVP] activates AVPR1A/AVPR1B/AVPR2.
  Anandamide/2-Arachidonoylglycerol activates CNR1/CNR2.
  2-Acetyl-1-alkyl-sn-glycero-3-phosphocholine activates PTAFR.
  ADM group (ADM, ADM2, IAPP, 113440362 [CALC], 113442920 [ADM]) activates CALCR/CALCRL.
  CRH/UCN3/113434210 [CRH] activates CRHR1/CRHR2.
  Calcitonin activates CALCR/CALCRL.
  LYPD6/LYPD6B activates CHRNA1 group (CHRNA1, CHRNA2, CHRNA3, CHRNA4, CHRNA5, CHRNA6, CHRFAM7A, CHRNA9, CHRNA10, CHRNB1, CHRNB2, CHRNB3, CHRNB4, CHRNE, CHRND, 113449201 [CHRNA7], 113444099 [CHRNA7], 113452999 [CHRNB2]).
  N-Acetylaspartylglutamate activates GRIN1 group (GRIN1, GRIN2A, GRIN2B, GRIN2C, GRIN2D, GRIN3A, GRIN3B).
  4-Aminobutanoate activates GABRA5 group (GABRA5, GABRA2, GABRB2, GABRB3, GABRB1, GABRD, GABRG2, GABRG3, GABRP, GABRR3, 113433479 [GABRA], 113446747 [GABRA], 113435871 [GABRA], 113455218 [GABRR], 113455393 [GABRR], 113446750 [GABRQ]).
  Acetylcholine activates CHRNA1 group.
  Serotonin activates HTR1A group (HTR1A, HTR1F, HTR1E, HTR1B, HTR1D, HTR2B, HTR2A, HTR2C, HTR4, HTR5A, HTR6, HTR7, 113451547 [HTR7]).
  Histamine activates HRH1 group (HRH1, HRH2, HRH3, 113445005 [HRH3]).
  Tyramine/Tryptamine/Octopamine activates TAAR1/TAAR5/TAAR2.
  MLN/113446944 [MLN] activates MLNR.
  NMU/NMS activates NMUR1.
  NPFF activates NPFFR1/NPFFR2.
  PMCH activates 113452596 [MCHR1] group (113452596 [MCHR1], 113452598 [MCHR1], 113454556 [MCHR1], 113454557 [MCHR1]).
  GNRH1/113451978 [GNRH] activates 113441983 [GNRHR]/113447464 [GNRHR].
  TRH activates TRHR/113434544 [TRHR]/113448957 [TRHR].
  GIP activates GIPR.
  GCG activates GCGR/113438944 [GCGR].
  GCG activates GLP1R/GLP2R.
  ATP/UTP/ADP activates P2RX1 group (P2RX1, P2RX2, P2RX3, P2RX4, P2RX7).
  L-Glutamate activates GRIA1 group (GRIA1, GRIA2, GRIA3, GRIA4, GRIK1, GRIK2, GRIK3, GRIK4, GRIK5, GRID1, GRID2, GRIN1, GRIN2A, GRIN2B, GRIN2C, GRIN2D, GRIN3A, GRIN3B).
  L-Aspartate activates GRIA1 group.
  L-Cysteate activates GRIA1 group.
  L-Homocysteic acid activates GRIA1 group.
  APELA activates APLNR/113450878 [APLNR].
  AGT activates AGTR1/AGTR2.
  NPY/113442976 [PYY] activates NPY1R group (NPY1R, GPR83, 113433806 [NPY2R], 113445829 [NPY4R], 113433508 [NPY6R]).
  NPB activates NPBWR1/NPBWR2.
  FSHB/CGA activates FSHR.
  TSHB/CGA activates TSHR.
  GPHA2/GPHB5 activates TSHR.
  Melatonin activates MTNR1A/MTNR1B.
  1-Acyl-sn-glycerol 3-phosphate activates LPAR4 group (LPAR4, LPAR1, LPAR2, LPAR3, 113450542 [LPAR4]).
  PTH activates PTH1R/PTH2R/113442850 [PTH1R].
  ADCYAP1 activates ADCYAP1R1.
  Glycine activates GLRA1 group (GLRA1, GLRA2, GLRA3, GLRB).
  beta-Alanine activates GLRA1 group.
  Taurine activates GLRA1 group.
  N-Arachidonyldopamine activates TRPV1.
  NMB/GRP activates NMBR/GRPR/BRS3.
  Bombesin activates NMBR/GRPR/BRS3.
  NTS activates NTSR1.
  POMC group (POMC, PENK, PDYN, PNOC, 113452334 [POMC]) activates OPRD1 group (OPRD1, OPRK1, OPRM1, OPRL1).
  QRFP activates QRFPR.
  Morphine activates OPRD1 group.
  Endomorphin-1/Endomorphin-2 activates OPRD1 group.
  Prostaglandin D2 activates PTGDR.
  Prostaglandin E2 activates PTGER1 group (PTGER1, PTGER2, PTGER3, PTGER4).
  Sphingosine 1-phosphate/Sphinganine 1-phosphate activates S1PR1 group (S1PR1, S1PR3, S1PR2, S1PR4).
  Leukotriene B4 activates LTB4R group (LTB4R, 113445147 [LTB4R1], 113448357 [LTB4R1], 113448419 [LTB4R1], 113450848 [LTB4R2]).
  VIP activates VIPR1/VIPR2.
  N-Oleoyldopamine activates TRPV1.
  Anandamide activates TRPV1.
  Porphyrin activates TSPO.
  Palmitoylethanolamide activates TRPV1.
  C5 activates C5AR1.
  CCK activates CCKAR/CCKBR.
  113451980 [OXT] activates OXTR.
  SST/CORT activates SSTR1 group (SSTR1, SSTR2, SSTR3, SSTR5).
  HCRT activates HCRTR2.
  Prostaglandin F2alpha activates PTGFR.
  Prostaglandin I2 activates PTGIR.
  Thromboxane A2 activates TBXA2R.
  AGT activates 113439228 [MAS1]/113439399 [MAS1].
  RLN3/INSL5 activates RXFP3/RXFP4.
  L-Glutamate/L-Aspartate/L-Cysteate activates GRM1 group (GRM1, GRM2, GRM3, GRM4, GRM5, GRM7, GRM8, 113446964 [GRM4], 113443275 [GRM6]).
  113453619 [GH] activates GHR.
  Cortisol activates NR3C1.
  Triiodothyronine/Thyroxine activates THRA group (THRA, THRB, 113451607 [THRA], 113453046 [THRA]).
  EDN1/EDN2/EDN3 activates EDNRA/EDNRB/113437974 [EDNRB].
  GAL/113443727 [GAL] activates GALR1 group (GALR1, GALR2, GALR3, 113445140 [GALR1], 113438938 [GALR2]).
  SPX activates GALR1 group.
  TAC1 activates 113445804 [TACR1].
  TAC1 activates TACR2.
  TAC3 activates TACR3.
  Adenosine activates ADORA1 group (ADORA1, ADORA2A, ADORA2B, 113453454 [ADORA2B]).
  ATP/UTP/ADP activates P2RY2 group (P2RY2, P2RY1, P2RY6, LPAR6, LPAR4, GPR35, P2RY14, P2RY11, P2RY13, 113434245 [P2RY1], 113446181 [LPAR6], 113441561 [LPAR6], 113437856 [P2RY10], 113437859 [P2RY10], 113450542 [LPAR4], 113440777 [P2RY8], 113440868 [P2RY8]).
  Leukotriene C4/Leukotriene D4/Leukotriene E4 activates CYSLTR1.
  4-Aminobutanoate activates GABBR2/GABBR1/GPR156.
  LEP activates 113447957 [LEPR]/113448005 [LEPR].
  PRL activates PRLR.
  Progesterone activates PGRMC2/PGRMC1.
  Progesterone activates PAQR6/PAQR9.
  Progesterone activates the complex of PGRMC2/PGRMC1 + TMEM97/113442550 [TMEM97].

[Genes]
  CHRM2 (113434751): muscarinic acetylcholine receptor M2 [K04130]
  CHRM3 (113439383): muscarinic acetylcholine receptor M3 [K04131]
  CHRM4 (113439075): muscarinic acetylcholine receptor M4 [K04132]
  CHRM5 (113439232): muscarinic acetylcholine receptor M5 [K04133]
  ADRA1A (113445631): alpha-1A adrenergic receptor-like [K04135]
  ADRA1A (113445674): alpha-1A adrenergic receptor isoform X1 [K04135]
  ADRA1D (113448304): alpha-1D adrenergic receptor [K04137]
  ADRA2A (113439104): alpha-2A adrenergic receptor [K04138]
  113454979: alpha-2Da adrenergic receptor-like [K04138]
  ADRA2B (113445776): alpha-2B adrenergic receptor [K04139]
  ADRB1 (113439120): beta-1 adrenergic receptor [K04141]
  ADRB2 (113433681): beta-2 adrenergic receptor [K04142]
  ADRB3 (113447197): beta-3 adrenergic receptor [K04143]
  DRD1 (113433495): D(1A) dopamine receptor [K04144]
  DRD2 (113441851): D(2) dopamine receptor isoform X1 [K04145]
  DRD4 (113440243): D(4) dopamine receptor [K04147]
  113445627: D(1) dopamine receptor-like [K05840]
  113445680: D(1) dopamine receptor-like [K05840]
  113442771: D(1) dopamine receptor-like [K05840]
  HRH1 (113450272): histamine H1 receptor [K04149]
  HRH2 (113433526): histamine H2 receptor [K04150]
  113445005: histamine H3 receptor-like [K04151]
  HRH3 (113434526): histamine H3 receptor [K04151]
  HTR1A (113444928): 5-hydroxytryptamine receptor 1A [K04153]
  HTR1F (113436211): 5-hydroxytryptamine receptor 1F [K04153]
  HTR1E (113455222): 5-hydroxytryptamine receptor 1E [K04153]
  HTR1B (113455229): 5-hydroxytryptamine receptor 1B [K04153]
  HTR1D (113437705): 5-hydroxytryptamine receptor 1D [K04153]
  HTR2B (113450471): 5-hydroxytryptamine receptor 2B [K04157]
  HTR2A (113440978): 5-hydroxytryptamine receptor 2A [K04157]
  HTR2C (113446826): 5-hydroxytryptamine receptor 2C isoform X1 [K04157]
  HTR4 (113433486): 5-hydroxytryptamine receptor 4 [K04160]
  HTR5A (113448997): 5-hydroxytryptamine receptor 5A [K04161]
  HTR6 (113450050): 5-hydroxytryptamine receptor 6 [K04162]
  113451547: 5-hydroxytryptamine receptor 7-like [K04163]
  HTR7 (113442772): 5-hydroxytryptamine receptor 7 [K04163]
  TAAR1 (113439598): trace amine-associated receptor 1 [K05051]
  TAAR5 (113439599): trace amine-associated receptor 5 [K05051]
  TAAR2 (113439600): trace amine-associated receptor 2 [K05051]
  AGT (113439338): angiotensinogen [K09821]
  AGTR1 (113436883): type-1 angiotensin II receptor [K04166]
  AGTR2 (113446769): type-2 angiotensin II receptor [K04167]
  APELA (113435854): apelin receptor early endogenous ligand [K25355]
  113450878: apelin receptor-like [K04174]
  APLNR (113448888): apelin receptor [K04174]
  NMB (113442375): neuromedin-B [K05223]
  GRP (113445141): gastrin-releasing peptide [K05224]
  NMBR (113439646): neuromedin-B receptor [K04168]
  GRPR (113445195): gastrin-releasing peptide receptor [K04169]
  BRS3 (113446773): bombesin receptor subtype-3 [K04170]
  BDKRB2 (113447015): B2 bradykinin receptor-like [K03916]
  C3AR1 (113435895): C3a anaphylatoxin chemotactic receptor [K04009]
  C5 (113443935): complement C5 [K03994]
  C5AR1 (113450313): C5a anaphylatoxin chemotactic receptor 1-like [K04010]
  CCK (113448126): cholecystokinin [K05226]
  CCKAR (113435929): cholecystokinin receptor type A [K04194]
  CCKBR (113450461): gastrin/cholecystokinin type B receptor [K04195]
  EDN1 (113435414): endothelin-1 [K16366]
  EDN2 (113437707): endothelin-2 [K16367]
  EDN3 (113434220): endothelin-3 [K05227]
  EDNRA (113434749): endothelin-1 receptor [K04197]
  EDNRB (113441385): endothelin receptor type B [K04198]
  113437974: endothelin receptor type B-like [K04198]
  GAL (113440369): galanin peptides [K05244]
  113443727: galanin peptides-like [K05244]
  SPX (113437855): spexin [K25694]
  113445140: galanin receptor type 1-like [K04230]
  GALR1 (113435559): galanin receptor type 1 [K04230]
  113438938: galanin receptor type 2-like [K04231]
  GALR2 (113437251): LOW QUALITY PROTEIN: galanin receptor type 2 [K04231]
  GALR3 (113436410): galanin receptor type 3 [K04232]
  GHSR (113439702): growth hormone secretagogue receptor type 1 [K04284]
  113433472: G-protein coupled receptor 54-like [K08374]
  KISS1R (113434961): kiSS-1 receptor [K08374]
  113452334: LOW QUALITY PROTEIN: pro-opiomelanocortin-like [K05228]
  POMC (113452726): pro-opiomelanocortin-like [K05228]
  MC1R (113448949): melanocyte-stimulating hormone receptor [K04199]
  MC2R (113435639): adrenocorticotropic hormone receptor [K04200]
  MC3R (113434226): melanocortin receptor 3 [K04201]
  MC4R (113436451): melanocortin receptor 4 [K04202]
  MC5R (113435540): melanocortin receptor 5 [K04203]
  113446944: promotilin-like [K05265]
  MLN (113447756): promotilin-like [K05265]
  MLNR (113444228): motilin receptor [K05266]
  NMU (113435938): neuromedin-U [K05249]
  NMS (113440892): neuromedin-S [K25690]
  NMUR1 (113450477): neuromedin-U receptor 1 [K05052]
  NPFF (113445584): pro-FMRFamide-related neuropeptide FF [K05247]
  NPFFR1 (113444681): neuropeptide FF receptor 1 [K04240]
  NPFFR2 (113447168): neuropeptide FF receptor 2 [K08375]
  NPS (113439048): neuropeptide S [K25691]
  NPY (113440073): pro-neuropeptide Y isoform X1 [K05232]
  113442976: goannatyrotoxin-Vere1-like [K05233]
  NPY1R (113435681): neuropeptide Y receptor type 1 [K04204]
  113433806: neuropeptide Y receptor type 2-like [K04205]
  113445829: neuropeptide Y receptor type 4-like [K04206]
  113433508: neuropeptide Y receptor type 6-like [K04208]
  GPR83 (113437991): probable G-protein coupled receptor 83 [K04210]
  NPB (113436962): neuropeptide B [K05267]
  NPBWR1 (113435376): neuropeptides B/W receptor type 1 [K05268]
  NPBWR2 (113434213): neuropeptides B/W receptor type 2 [K08377]
  NTS (113435316): neurotensin/neuromedin N isoform X1 [K05235]
  NTSR1 (113434303): neurotensin receptor type 1 [K04211]
  PENK (113439851): proenkephalin-A [K18832]
  PDYN (113434265): proenkephalin-B [K15840]
  PNOC (113446357): prepronociceptin [K25696]
  OPRD1 (113437711): delta-type opioid receptor isoform X1 [K04213]
  OPRK1 (113435375): kappa-type opioid receptor isoform X1 [K04214]
  OPRM1 (113439394): mu-type opioid receptor [K04215]
  OPRL1 (113434212): nociceptin receptor [K04216]
  QRFP (113444038): orexigenic neuropeptide QRFP [K25693]
  QRFPR (113434696): pyroglutamylated RFamide peptide receptor [K08378]
  HCRT (113442863): orexin [K05246]
  HCRTR2 (113455283): orexin receptor type 2 [K04239]
  113451980: neurophysin 1-like [K05243]
  OXTR (113451316): oxytocin receptor [K04229]
  SST (113451002): somatostatin-1-like [K05237]
  CORT (113446282): cortistatin [K05238]
  SSTR1 (113439340): somatostatin receptor type 1 [K04217]
  SSTR2 (113436995): somatostatin receptor type 2 [K04218]
  SSTR3 (113436150): somatostatin receptor type 3 [K04219]
  SSTR5 (113438995): somatostatin receptor type 5 [K04221]
  TAC1 (113440115): protachykinin-1 [K05239]
  113445804: substance-P receptor-like [K04222]
  TACR2 (113444668): LOW QUALITY PROTEIN: substance-K receptor [K04223]
  TAC3 (113445555): tachykinin-3 [K05240]
  TACR3 (113434624): neuromedin-K receptor [K04224]
  UTS2R (113436977): urotensin-2 receptor-like [K04241]
  113437255: urotensin-2 receptor-like [K04241]
  113443741: urotensin-2 receptor-like [K04241]
  113451550: vasotocin-neurophysin VT-like [K05242]
  AVPR1A (113442111): vasopressin V1a receptor [K04226]
  AVPR1B (113446130): vasopressin V1b receptor [K04227]
  AVPR2 (113443409): vasopressin V2 receptor [K04228]
  F2 (113441034): prothrombin [K01313; EC 3.4.21.5]
  113444898: granzyme A-like [K01352; EC 3.4.21.78]
  113446812: granzyme A-like [K01352; EC 3.4.21.78]
  PLG (113439288): plasminogen [K01315; EC 3.4.21.7]
  113446162: snake venom serine protease NaSP [K01312; EC 3.4.21.4]
  113448234: serine protease harobin isoform X1 [K01312; EC 3.4.21.4]
  113437423: trypsin-like [K01312; EC 3.4.21.4]
  113449606: anionic trypsin-like [K01312; EC 3.4.21.4]
  113449607: cationic trypsin-3-like [K01312; EC 3.4.21.4]
  113449608: anionic trypsin-1-like [K01312; EC 3.4.21.4]
  113449771: trypsin-3-like [K01312; EC 3.4.21.4]
  113444968: proteinase-activated receptor 1-like [K03914]
  113447572: proteinase-activated receptor 1-like [K03914]
  F2RL1 (113447563): proteinase-activated receptor 2 [K04234]
  F2RL2 (113447595): proteinase-activated receptor 3 [K04235]
  F2RL3 (113435195): proteinase-activated receptor 4 [K04236]
  PRLHR (113439203): prolactin-releasing peptide receptor [K04314]
  113439204: prolactin-releasing peptide receptor-like [K04314]
  113447211: prolactin-releasing peptide receptor-like [K04314]
  PMCH (113455238): pro-MCH [K05229]
  113452596: melanin-concentrating hormone receptor 1-like [K04320]
  113452598: melanin-concentrating hormone receptor 1-like [K04320]
  113454556: melanin-concentrating hormone receptor 1-like [K04320]
  113454557: melanin-concentrating hormone receptor 1-like [K04320]
  FSHB (113438856): follitropin subunit beta [K05250]
  CGA (113455406): glycoprotein hormones alpha chain [K08522]
  FSHR (113433054): follicle-stimulating hormone receptor-like [K04247]
  TSHB (113444334): thyrotropin subunit beta [K05251]
  GPHA2 (113447445): glycoprotein hormone alpha-2 [K25483]
  GPHB5 (113434935): glycoprotein hormone beta-5 [K25484]
  TSHR (113444115): thyrotropin receptor [K04249]
  PTGDR (113434947): prostaglandin D2 receptor [K04332]
  PTGER1 (113433605): prostaglandin E2 receptor EP1 subtype [K04258]
  PTGER2 (113434906): prostaglandin E2 receptor EP2 subtype [K04259]
  PTGER3 (113436042): prostaglandin E2 receptor EP3 subtype [K04260]
  PTGER4 (113446355): prostaglandin E2 receptor EP4 subtype [K04261]
  PTGFR (113435991): prostaglandin F2-alpha receptor [K04262]
  PTGIR (113445992): prostacyclin receptor [K04263]
  TBXA2R (113434909): thromboxane A2 receptor [K04264]
  ADORA1 (113434261): adenosine receptor A1 isoform X1 [K04265]
  ADORA2A (113447063): adenosine receptor A2a [K04266]
  ADORA2B (113453435): adenosine receptor A2b-like [K04267]
  113453454: adenosine receptor A2b-like [K04267]
  P2RY2 (113451039): P2Y purinoceptor 2 [K04269]
  113434245: P2Y purinoceptor 1-like [K04270]
  P2RY1 (113436912): P2Y purinoceptor 1 [K04270]
  P2RY6 (113451036): P2Y purinoceptor 6 [K04272]
  113446181: lysophosphatidic acid receptor 6-like [K04273]
  LPAR6 (113440960): lysophosphatidic acid receptor 6 [K04273]
  113441561: lysophosphatidic acid receptor 6-like [K04273]
  113437856: putative P2Y purinoceptor 10 [K04274]
  113437859: putative P2Y purinoceptor 10 [K04274]
  P2RY14 (113436903): P2Y purinoceptor 14 [K04299]
  113440777: P2Y purinoceptor 8-like [K08386]
  113440868: P2Y purinoceptor 8-like [K08386]
  P2RY11 (113443328): P2Y purinoceptor 11 [K08387]
  P2RY13 (113436905): P2Y purinoceptor 13 [K08388]
  GPR35 (113436660): G-protein coupled receptor 35 [K04276]
  CNR1 (113455219): cannabinoid receptor 1 isoform X1 [K04277]
  CNR2 (113437561): cannabinoid receptor 2 [K04278]
  PTAFR (113437436): platelet-activating factor receptor isoform X1 [K04279]
  GNRH1 (113445669): progonadoliberin-1 [K05252]
  113451978: progonadoliberin-2-like [K05252]
  113441983: gonadotropin-releasing hormone II receptor-like [K04280]
  113447464: LOW QUALITY PROTEIN: gonadotropin-releasing hormone II receptor-like [K04280]
  TRH (113450116): thyrotropin releasing hormone [K05253]
  113434544: thyrotropin-releasing hormone receptor-like [K04282]
  113448957: thyrotropin-releasing hormone receptor-like [K04282]
  TRHR (113438207): thyrotropin-releasing hormone receptor [K04282]
  MTNR1A (113434570): melatonin receptor type 1A [K04285]
  MTNR1B (113440456): melatonin receptor type 1B [K04286]
  LPAR1 (113444626): lysophosphatidic acid receptor 1 [K04289]
  LPAR2 (113444886): lysophosphatidic acid receptor 2 [K04291]
  LPAR3 (113436077): lysophosphatidic acid receptor 3 [K04294]
  113450542: lysophosphatidic acid receptor 6-like [K04275]
  LPAR4 (113437858): lysophosphatidic acid receptor 4 [K04275]
  S1PR1 (113436158): sphingosine 1-phosphate receptor 1 [K04288]
  S1PR2 (113443343): sphingosine 1-phosphate receptor 2 [K04292]
  S1PR3 (113438511): sphingosine 1-phosphate receptor 3 [K04290]
  S1PR4 (113435351): sphingosine 1-phosphate receptor 4 [K04293]
  113445147: leukotriene B4 receptor 1-like [K04296]
  LTB4R (113450846): leukotriene B4 receptor 1 [K04296]
  113448357: leukotriene B4 receptor 1-like [K04296]
  113448419: leukotriene B4 receptor 1-like [K04296]
  113450848: leukotriene B4 receptor 2-like [K04297]
  113439228: proto-oncogene Mas-like [K04303]
  113439399: proto-oncogene Mas-like [K04303]
  RLN3 (113443372): relaxin-3 [K22000]
  INSL5 (113435987): insulin-like peptide INSL5 [K22001]
  RXFP3 (113444801): relaxin-3 receptor 1 [K08397]
  RXFP4 (113450584): relaxin-3 receptor 2 [K08398]
  CYSLTR1 (113437857): cysteinyl leukotriene receptor 1 [K04322]
  113440362: calcitonin-like [K12332]
  ADM (113440359): ADM [K12333]
  113442920: ADM-like [K12333]
  ADM2 (113450647): ADM2 [K25343]
  IAPP (113443713): islet amyloid polypeptide [K08039]
  CALCR (113440063): calcitonin receptor [K04576]
  CALCRL (113434015): calcitonin gene-related peptide type 1 receptor-like isoform X1 [K04577]
  113434210: corticoliberin-like [K05256]
  CRH (113439969): corticoliberin [K05256]
  UCN3 (113453629): urocortin-3 [K05257]
  CRHR1 (113449426): corticotropin-releasing factor receptor 1-like [K04578]
  CRHR2 (113447986): corticotropin-releasing factor receptor 2-like [K04579]
  GIP (113442857): gastric inhibitory polypeptide [K05258]
  GIPR (113445951): gastric inhibitory polypeptide receptor [K04580]
  GCG (113433911): glucagon [K05259]
  113438944: glucagon receptor-like [K04583]
  GCGR (113437059): glucagon receptor [K04583]
  GLP1R (113433069): glucagon-like peptide 1 receptor [K04581]
  GLP2R (113437202): glucagon-like peptide 2 receptor [K04582]
  GHRHR (113449287): growth hormone-releasing hormone receptor-like [K04584]
  PTH (113438815): parathyroid hormone [K05261]
  PTH1R (113451219): parathyroid hormone/parathyroid hormone-related peptide receptor-like [K04585]
  113442850: parathyroid hormone/parathyroid hormone-related peptide receptor-like [K04585]
  PTH2R (113440935): parathyroid hormone 2 receptor [K04586]
  ADCYAP1 (113435388): pituitary adenylate cyclase-activating polypeptide [K05262]
  ADCYAP1R1 (113449279): pituitary adenylate cyclase-activating polypeptide type I receptor-like isoform X1 [K04587]
  SCTR (113445455): secretin receptor [K04588]
  VIP (113439393): VIP peptides [K05264]
  VIPR1 (113449283): vasoactive intestinal polypeptide receptor-like isoform X1 [K04589]
  VIPR2 (113447880): vasoactive intestinal polypeptide receptor 2 [K04590]
  GRM1 (113439670): metabotropic glutamate receptor 1 isoform X1 [K04603]
  GRM2 (113450293): metabotropic glutamate receptor 2 [K04605]
  GRM3 (113444411): metabotropic glutamate receptor 3 [K04606]
  GRM4 (113450722): metabotropic glutamate receptor 4 [K04607]
  113446964: metabotropic glutamate receptor 4 [K04607]
  GRM5 (113440505): metabotropic glutamate receptor 5 [K04604]
  113443275: metabotropic glutamate receptor 6-like [K04608]
  GRM7 (113451249): metabotropic glutamate receptor 7 [K04609]
  GRM8 (113445077): metabotropic glutamate receptor 8 [K04610]
  GABBR2 (113436559): gamma-aminobutyric acid type B receptor subunit 2 [K04615]
  GABBR1 (113447594): gamma-aminobutyric acid type B receptor subunit 1 isoform X1 [K04615]
  GPR156 (113444534): probable G-protein coupled receptor 156 [K04617]
  PAQR6 (113447503): membrane progestin receptor delta [K26169]
  PAQR9 (113436643): membrane progestin receptor epsilon [K26170]
  GRIN1 (113443907): glutamate receptor ionotropic, NMDA 1 isoform X1 [K05208]
  GRIN2A (113439013): glutamate receptor ionotropic, NMDA 2A [K05209]
  GRIN2B (113434312): glutamate receptor ionotropic, NMDA 2B [K05210]
  GRIN2C (113437244): glutamate receptor ionotropic, NMDA 2C [K05211]
  GRIN2D (113443733): glutamate receptor ionotropic, NMDA 2D [K05212]
  GRIN3A (113444616): glutamate receptor ionotropic, NMDA 3A [K05213]
  GRIN3B (113434974): glutamate receptor ionotropic, NMDA 3B [K05214]
  113433479: gamma-aminobutyric acid receptor subunit alpha-1 [K05175]
  GABRA5 (113440815): gamma-aminobutyric acid receptor subunit alpha-5 [K05175]
  113446747: gamma-aminobutyric acid receptor subunit alpha-3-like [K05175]
  113435871: gamma-aminobutyric acid receptor subunit alpha-4-like [K05175]
  GABRA2 (113435952): gamma-aminobutyric acid receptor subunit alpha-2 [K05175]
  GABRB2 (113433649): gamma-aminobutyric acid receptor subunit beta-2 isoform X1 [K05181]
  GABRB3 (113440816): gamma-aminobutyric acid receptor subunit beta-3 isoform X1 [K05181]
  GABRB1 (113435873): gamma-aminobutyric acid receptor subunit beta-1-like isoform X1 [K05181]
  GABRD (113446287): LOW QUALITY PROTEIN: gamma-aminobutyric acid receptor subunit delta [K05184]
  GABRG2 (113433480): gamma-aminobutyric acid receptor subunit gamma-2 [K05186]
  GABRG3 (113440780): gamma-aminobutyric acid receptor subunit gamma-3 [K05186]
  GABRP (113442674): gamma-aminobutyric acid receptor subunit pi [K05189]
  GABRR3 (113436217): gamma-aminobutyric acid receptor subunit rho-3 [K05190]
  113455218: gamma-aminobutyric acid receptor subunit rho-1-like isoform X1 [K05190]
  113455393: gamma-aminobutyric acid receptor subunit rho-2-like [K05190]
  113446750: gamma-aminobutyric acid receptor subunit beta-4 isoform X1 [K05192]
  LYPD6 (113433916): ly6/PLAUR domain-containing protein 6 [K25367]
  LYPD6B (113433917): ly6/PLAUR domain-containing protein 6B [K25368]
  CHRNA1 (113433903): acetylcholine receptor subunit alpha [K04803]
  CHRNA2 (113446342): neuronal acetylcholine receptor subunit alpha-2 [K04804]
  CHRNA3 (113442220): neuronal acetylcholine receptor subunit alpha-3 [K04805]
  CHRNA4 (113434214): neuronal acetylcholine receptor subunit alpha-4 isoform X1 [K04806]
  CHRNA5 (113442190): neuronal acetylcholine receptor subunit alpha-5 [K04807]
  CHRNA6 (113444133): neuronal acetylcholine receptor subunit alpha-6 isoform X1 [K04808]
  CHRFAM7A (113442237): neuronal acetylcholine receptor subunit alpha-7 [K04809]
  113449201: neuronal acetylcholine receptor subunit alpha-7-like [K04809]
  113444099: neuronal acetylcholine receptor subunit alpha-7-like [K04809]
  CHRNA9 (113435779): neuronal acetylcholine receptor subunit alpha-9 [K04810]
  CHRNA10 (113450446): neuronal acetylcholine receptor subunit alpha-10 [K04811]
  CHRNB1 (113451817): acetylcholine receptor subunit beta [K04812]
  CHRNB2 (113452995): neuronal acetylcholine receptor subunit beta-2-like [K04813]
  113452999: neuronal acetylcholine receptor subunit beta-2-like [K04813]
  CHRNB3 (113444100): neuronal acetylcholine receptor subunit beta-3 [K04814]
  CHRNB4 (113442316): neuronal acetylcholine receptor subunit beta-4 [K04815]
  CHRNE (113454539): acetylcholine receptor subunit epsilon-like [K04817]
  CHRND (113449879): acetylcholine receptor subunit delta [K04818]
  P2RX1 (113441511): P2X purinoceptor 1 [K05215]
  P2RX2 (113448714): P2X purinoceptor 2 [K05216]
  P2RX3 (113448889): P2X purinoceptor 3 [K05217]
  P2RX4 (113448689): P2X purinoceptor 4 isoform X1 [K05218]
  P2RX7 (113448687): P2X purinoceptor 7 isoform X1 [K05220]
  GRIA1 (113433831): glutamate receptor 1 isoform X1 [K05197]
  GRIA2 (113435863): glutamate receptor 2 [K05198]
  GRIA3 (113437781): glutamate receptor 3 [K05199]
  GRIA4 (113440487): glutamate receptor 4 isoform X1 [K05200]
  GRIK1 (113436416): glutamate receptor ionotropic, kainate 1 [K05201]
  GRIK2 (113455360): glutamate receptor ionotropic, kainate 2 isoform X1 [K05202]
  GRIK3 (113437626): glutamate receptor ionotropic, kainate 3 [K05203]
  GRIK4 (113441954): LOW QUALITY PROTEIN: glutamate receptor ionotropic, kainate 4 [K05204]
  GRIK5 (113445980): glutamate receptor ionotropic, kainate 5 [K05205]
  GRID1 (113443026): glutamate receptor ionotropic, delta-1 isoform X1 [K05206]
  GRID2 (113434630): glutamate receptor ionotropic, delta-2 [K05207]
  GLRA1 (113433519): glycine receptor subunit alpha-1 [K05193]
  GLRA2 (113445176): glycine receptor subunit alpha-2 isoform X1 [K05194]
  GLRA3 (113435905): glycine receptor subunit alpha-3 [K05195]
  GLRB (113435878): glycine receptor subunit beta [K05196]
  TRPV1 (113452578): LOW QUALITY PROTEIN: transient receptor potential cation channel subfamily V member 1 [K05222]
  TSPO (113437637): translocator protein [K05770]
  NR3C1 (113433712): glucocorticoid receptor [K05771]
  113453619: somatotropin-like [K05438]
  GHR (113446465): growth hormone receptor isoform X1 [K05080]
  113451607: thyroid hormone receptor alpha-like [K05547]
  113453046: thyroid hormone receptor alpha-like [K05547]
  THRA (113447363): thyroid hormone receptor alpha isoform X1 [K05547]
  THRB (113441261): thyroid hormone receptor beta isoform X1 [K08362]
  LEP (113450645): leptin [K05424]
  113447957: leptin receptor-like [K05062]
  113448005: leptin receptor-like [K05062]
  PRL (113435408): prolactin [K05439]
  PRLR (113446175): prolactin receptor [K05081]
  PGRMC2 (113434715): membrane-associated progesterone receptor component 2 [K17278]
  PGRMC1 (113437762): membrane-associated progesterone receptor component 1 [K17278]
  113442550: sigma intracellular receptor 2-like [K26171]
  TMEM97 (113442608): sigma intracellular receptor 2 [K26171]

[Compounds on the reference map, across all species]
ATP; ADP; UDP; L-Glutamate; Glycine; L-Aspartate; UTP; beta-Alanine; Adenosine; Taurine; 4-Aminobutanoate; Histamine; Tryptamine; Progesterone; Tyramine; L-Cysteate; L-Noradrenaline; Prostaglandin E2; Prostaglandin F2alpha; 1-Acyl-sn-glycerol 3-phosphate; Prostaglandin D2; Cortisol; Serotonin; L-Adrenaline; Sphinganine 1-phosphate; Prostaglandin I2; Morphine; Melatonin; Thyroxine; Acetylcholine; Leukotriene B4; Leukotriene C4; Thromboxane A2; Triiodothyronine; Dopamine; Octopamine; 2-Acetyl-1-alkyl-sn-glycero-3-phosphocholine; Porphyrin; Leukotriene D4; Leukotriene E4; Sphingosine 1-phosphate; Lipoxin A4; Calcitonin; Anandamide; N-Acetylaspartylglutamate; N-Arachidonyldopamine; N-Oleoyldopamine; 2-Arachidonoylglycerol; Endomorphin-1; Endomorphin-2; Bombesin; L-Homocysteic acid; Palmitoylethanolamide
